Pathway: Apoptosis - multiple species - Tenebrio molitor (yellow mealworm)
KEGG pathway tmol04215
Organism: Tenebrio molitor (yellow mealworm) (Eukaryotes > Animals > Insects > Coleoptera)
The steps and any description are KEGG's general ones. This genome's genes are matched to them by orthology.
Only part of this genome's gene assignments is listed here.
Class: Cellular Processes > Cell growth and death

Apoptosis is an evolutionarily conserved process used by multicellular organisms to developmentally regulate cell number or to eliminate cells that are potentially detrimental to the organism. The major players are caspases, caspase inhibitors, members of the Bcl-2 family of pro- and anti-apoptotic proteins and adaptors of the Ced-4/APAF-1 type. Mammals, by comparison with Caenorhabditis and Drosophila, exhibit highly complex extrinsic and intrinsic pathways for apoptosis induction. However, recent analyses of whole genome sequences from cnidarians (e.g. Hydra) suggest that the caspase and Bcl-2 families were already highly complex in cnidarians and that Caenorhabditis and Drosophila lost many of the genes involved in apoptosis.

[Interactions and regulation (reference wiring, genes placed by orthology)]
* Key: -> activation, -| inhibition, => induced expression, =| repressed expression, --- binding, -+- dissociation, ..> indirect effect, -/- lost interaction, ... state change.
* Fadd -> Dredd
* Dredd -> 138122444 [CASP7]
* 138127030 [HTRA2]/138138716 [HTRA2] -| Diap2
* Diap2 -| 138122444 [CASP7]
* Septin4 -| Diap2
* 138138960 [CYC] -> Dark
* wgn -> bsk (indirect effect)
* bsk -> Dark (indirect effect)
* Dark -> 138125398 [DRONC]/138125400 [DRONC]/138125401 [DRONC]
* 138125398 [DRONC]/138125400 [DRONC]/138125401 [DRONC] -> 138122444 [CASP7]
* Diap1 -| 138122444 [CASP7]
* Diap1 -| 138125398 [DRONC]/138125400 [DRONC]/138125401 [DRONC] (ubiquitination)

[Genes]
* Dark (138135014): apoptotic protease-activating factor [K02084]
* Fadd (138130972): FAS-associated death domain protein [K02373]
* 138122444: caspase 7 [K04397; EC 3.4.22.60]
* Dredd (138130538): caspase 8 [K04398; EC 3.4.22.61]
* bsk (138139268): mitogen-activated protein kinase 8/9/10 (c-Jun N-terminal kinase) [K04440; EC 2.7.11.24]
* Atg6 (138124104): beclin [K08334]
* 138127030: serine protease HTRA2, mitochondrial-like [K08669; EC 3.4.21.108]
* 138138716: serine protease HTRA2, mitochondrial-like [K08669; EC 3.4.21.108]
* 138138960: cytochrome c [K08738]
* Bruce (138123609): baculoviral IAP repeat-containing protein 6 (apollon) [K10586; EC 2.3.2.23]
* Diap2 (138135604): baculoviral IAP repeat-containing protein 2/3 [K16060]
* Diap1 (138135609): baculoviral IAP repeat-containing protein 7/8 [K16061]
* wgn (138132899): wengen [K16679]
* Septin4 (138137822): septin 4 [K16943]
* 138125398: caspase-3-like [K20009; EC 3.4.22.-]
* 138125400: caspase-6-like [K20009; EC 3.4.22.-]
* 138125401: caspase-6-like [K20009; EC 3.4.22.-]
